Fatty acid beta-oxidation in Podiceps cristatus

Class: Lipid metabolism. Proteins placed by automatic annotation (unreviewed entries).

Member. Genes: N338_11026 (A0A094KD96)
  4,8-dimethylnonanoyl-CoA + (R)-carnitine = O-4,8-dimethylnonanoyl-(R)-carnitine + CoA [RHEA:44860]
